One subsystem of EMBL GEMs Labrenzia alexandrii DFL 11, a genome-scale metabolic model of Labrenzia alexandrii DFL 11: 8 reactions and 5 genes.
The model file names no subsystems; reactions are grouped by the subsystem or pathway that their identifiers have in BiGG, VMH, KEGG or MetaCyc, so a group may be only a fragment of its pathway.

1. Aldehyde dehydrogenase  propanal  NAD
   H2O + NAD+ + Propanal => 2 H+ + NADH + Propionate (n-C3:0)  (cytosol)
   Genes: WP_008192541.1

2. Aldehyde dehydrogenase  aminoacetaldehyde  NAD
   H2O + NAD+ + Aminoacetaldehyde => Glycine + H+ + NADH  (cytosol)
   Genes: WP_008192541.1

3. Aldehyde dehydrogenase  hexanal  NAD, EC 1.2.1.3, 1.2.1.36, 1.2.1.48
   H2O + NAD+ + Hexanal => 2 H+ + Hexanoate (n-C6:0) + NADH  (cytosol)
   Genes: WP_008192541.1

4. Glyoxalate carboligase, EC 4.1.1.47
   2 Glyoxylate + H+ => CO2 + 2 Hydroxy 3 oxopropanoate  (cytosol)
   Genes: WP_008195624.1

5. 2 hydroxy 3 oxopropionate reductase  NAD, EC 1.1.1, 1.1.1.60
   (R)-Glycerate + NAD+ <=> H+ + NADH + 2 Hydroxy 3 oxopropanoate  (cytosol)
   Genes: WP_040452129.1

6. Inositol catabolic reactions  lumped
   ATP + 2-Inosose => ADP + Dihydroxyacetone phosphate + 2 H+ + Malonate semialdehyde  (cytosol)

7. B phosphoglucomutase, EC 5.4.2.6
   Beta D glucose 6 phosphate <=> Beta D Glucose 1 phosphate  (cytosol)
   Genes: WP_008189468.1

8. Tartrate decarboxylase, EC 4.1.1.73
   H+ + L-tartrate => CO2 + (R)-Glycerate  (cytosol)
   Genes: WP_008193225.1

Subsystem: Carbohydrates and related molecules